Organism: Jeotgalibacillus malaysiensis. Proteins placed by automatic annotation (unreviewed entries).

Sub-pathway: IMP from 5-formamido-1-(5-phospho-D-ribosyl)imidazole-4-carboxamide
Step 1 of 1: IMP cyclohydrolase (EC 3.5.4.10); phosphoribosylaminoimidazolecarboxamide formyltransferase (EC 2.1.2.3). Genes: purH (JMA_11270, A0A0B5AQT6)
  IMP + H2O = 5-formamido-1-(5-phospho-D-ribosyl)imidazole-4-carboxamide [RHEA:18445]
  (6R)-10-formyltetrahydrofolate + 5-amino-1-(5-phospho-beta-D-ribosyl)imidazole-4-carboxamide = 5-formamido-1-(5-phospho-D-ribosyl)imidazole-4-carboxamide + (6S)-5,6,7,8-tetrahydrofolate [RHEA:22192]

Sub-pathway: N(1)-(5-phospho-D-ribosyl)glycinamide from 5-phospho-alpha-D-ribose 1-diphosphate
Step 1 of 2: amidophosphoribosyltransferase (EC 2.4.2.14). Genes: purF (JMA_11240, A0A0B5AK96)
  5-phospho-beta-D-ribosylamine + L-glutamate + diphosphate = 5-phospho-alpha-D-ribose 1-diphosphate + L-glutamine + H2O [RHEA:14905]
Step 2 of 2: phosphoribosylamine--glycine ligase (EC 6.3.4.13). Genes: purD (JMA_11280, A0A0B5AJB5)
  5-phospho-beta-D-ribosylamine + glycine + ATP = N(1)-(5-phospho-beta-D-ribosyl)glycinamide + ADP + phosphate + H(+) [RHEA:17453]

Sub-pathway: N(2)-formyl-N(1)-(5-phospho-D-ribosyl)glycinamide from N(1)-(5-phospho-D-ribosyl)glycinamide (10-formyl THF route)
Step 1 of 1: phosphoribosylglycinamide formyltransferase 1 (EC 2.1.2.2). Genes: purN (JMA_11260, A0A0B5APL5)
  N(1)-(5-phospho-beta-D-ribosyl)glycinamide + (6R)-10-formyltetrahydrofolate = N(2)-formyl-N(1)-(5-phospho-beta-D-ribosyl)glycinamide + (6S)-5,6,7,8-tetrahydrofolate + H(+) [RHEA:15053]

Sub-pathway: 5-amino-1-(5-phospho-D-ribosyl)imidazole from N(2)-formyl-N(1)-(5-phospho-D-ribosyl)glycinamide
Step 1 of 2: phosphoribosylformylglycinamidine synthase (EC 6.3.5.3). Genes: purL (JMA_11230, A0A0B5AJB1), purS (JMA_11210, A0A0B5APL2)
  N(2)-formyl-N(1)-(5-phospho-beta-D-ribosyl)glycinamide + L-glutamine + ATP + H2O = 2-formamido-N(1)-(5-O-phospho-beta-D-ribosyl)acetamidine + L-glutamate + ADP + phosphate + H(+) [RHEA:17129]
Step 1 of 2: phosphoribosylformylglycinamidine synthase (EC 6.3.5.3); glutaminase (EC 3.5.1.2). Genes: purQ (JMA_11220, A0A0B5AQT3)
  N(2)-formyl-N(1)-(5-phospho-beta-D-ribosyl)glycinamide + L-glutamine + ATP + H2O = 2-formamido-N(1)-(5-O-phospho-beta-D-ribosyl)acetamidine + L-glutamate + ADP + phosphate + H(+) [RHEA:17129]
  L-glutamine + H2O = L-glutamate + NH4(+) [RHEA:15889]
Step 2 of 2: phosphoribosylformylglycinamidine cyclo-ligase (EC 6.3.3.1). Genes: purM (JMA_11250, A0A0B5AP60)
  2-formamido-N(1)-(5-O-phospho-beta-D-ribosyl)acetamidine + ATP = 5-amino-1-(5-phospho-beta-D-ribosyl)imidazole + ADP + phosphate + H(+) [RHEA:23032]

Sub-pathway: 5-amino-1-(5-phospho-D-ribosyl)imidazole-4-carboxylate from 5-amino-1-(5-phospho-D-ribosyl)imidazole (N5-CAIR route)
Step 1 of 2: 5-(carboxyamino)imidazole ribonucleotide synthase (EC 6.3.4.18). Genes: purK (JMA_11180, A0A0B5AJA8)
  5-amino-1-(5-phospho-beta-D-ribosyl)imidazole + hydrogencarbonate + ATP = 5-carboxyamino-1-(5-phospho-D-ribosyl)imidazole + ADP + phosphate + 2 H(+) [RHEA:19317]
Step 2 of 2: 5-(carboxyamino)imidazole ribonucleotide mutase (EC 5.4.99.18). Genes: purE (JMA_11170, A0A0B5AQS9)
  5-carboxyamino-1-(5-phospho-D-ribosyl)imidazole + H(+) = 5-amino-1-(5-phospho-D-ribosyl)imidazole-4-carboxylate [RHEA:13193]

Sub-pathway: 5-amino-1-(5-phospho-D-ribosyl)imidazole-4-carboxamide from 5-amino-1-(5-phospho-D-ribosyl)imidazole-4-carboxylate
Step 1 of 2: phosphoribosylaminoimidazolesuccinocarboxamide synthase (EC 6.3.2.6). Genes: purC (JMA_11200, A0A0B5AP54)
  5-amino-1-(5-phospho-D-ribosyl)imidazole-4-carboxylate + L-aspartate + ATP = (2S)-2-[5-amino-1-(5-phospho-beta-D-ribosyl)imidazole-4-carboxamido]succinate + ADP + phosphate + 2 H(+) [RHEA:22628]
Step 2 of 2: adenylosuccinate lyase (EC 4.3.2.2). Genes: JMA_11190 (A0A0B5AK90)
  (2S)-2-[5-amino-1-(5-phospho-beta-D-ribosyl)imidazole-4-carboxamido]succinate = 5-amino-1-(5-phospho-beta-D-ribosyl)imidazole-4-carboxamide + fumarate [RHEA:23920]
  N(6)-(1,2-dicarboxyethyl)-AMP = fumarate + AMP [RHEA:16853]

Pathway: IMP biosynthesis via de novo pathway (purine metabolism) in Jeotgalibacillus malaysiensis.
